One subsystem of 2008672.3 (emmamglass/ProbioticsAndWomensHealth), a genome-scale metabolic model of Avrilella dinanensis: 4 reactions and 1 gene.
The model file names no subsystems; reactions are grouped by the subsystem or pathway that their identifiers have in BiGG, VMH, KEGG or MetaCyc, so a group may be only a fragment of its pathway.
The model names genes by KEGG entries, such as hhy:Halhy_6584. These are probably homologs, not this organism's own genes.

- Episterol + NADP ⇌ 5-Dehydroepisterol + NADPH + H+ in the cytosol. 5alpha-cholest-7-en-3beta-ol, NAD(P)H:oxygen 5-oxidoreductase (EC 1.14.21.6), encoded by hhy:Halhy_6584.
- Episterol ⇌ 2 H+ + 5-Dehydroepisterol in the cytosol. R07491 (EC 1.14.21.6, 1.3.3.-), encoded by hhy:Halhy_6584.
- delta7-Avenasterol ⇌ 5-Dehydroavenasterol + 2 H+ in the cytosol. rxn07317 (EC 1.14.21.6), encoded by hhy:Halhy_6584.
- Lathosterol + NADPH + O2 + H+ → Provitamin D3 + 2 H2O + NADP in the cytosol. Delta7-Sterol-C5(6)-Desaturase (EC 1.14.21.6), encoded by hhy:Halhy_6584.

Subsystem: Steroid biosynthesis